A6HNP0
Organism: Rattus norvegicus (translated from human by orthology)
Evidence: text mining, prediction, high-throughput screens or automatic expansion of pathway diagrams; not curated as such by hand
Identifier: A6HNP0

Text-mined or predicted regulation:
1. Transcription factors without a cited paper, each regulates transcription of A6HNP0: A0A0A0MY02, A6IUK8 [ReMap, DoRothEA confidence D]; A0A8I5ZMQ8, Esr1, Foxa1, Gata3, Mitf [PAZAR, DoRothEA confidence D]